Chromatin organisation > chromatin structure > structure modulation > regulatory factor (DEK)
Carpinus fangiana, MapMan bin assignment (PLAZA 5.0)

Identifier: 12.1.4.1
Parent bin: Chromatin organisation > chromatin structure > structure modulation

Genes assigned to this bin (2):
- Cfa018762
- Cfa020198
